UMP biosynthesis via salvage pathway in Pangasianodon hypophthalmus

Class: Pyrimidine metabolism. Proteins placed by automatic annotation (unreviewed entries).

Sub-pathway: UMP from uridine
Step 1 of 1: uridine/cytidine kinase (EC 2.7.1.48). Genes: PHYPO_G00187540 (A0A5N5JDB8), PHYPO_G00072320 (A0A5N5LWG7), PHYPO_G00232100 (A0A5N5NIR9)
  uridine + ATP = UMP + ADP + H(+) [RHEA:16825]
  cytidine + ATP = CMP + ADP + H(+) [RHEA:24674]
Step 1 of 1: uridine/cytidine kinase (EC 2.7.1.48). Genes: PHYPO_G00064270 (A0A5N5M410), PHYPO_G00198640 (A0A5N5PJ42)
  cytidine + ATP = CMP + ADP + H(+) [RHEA:24674]
  uridine + ATP = UMP + ADP + H(+) [RHEA:16825]

Sub-pathway: uracil from uridine (phosphorylase route)
Step 1 of 1: uridine phosphorylase (EC 2.4.2.3); pyrimidine-nucleoside phosphorylase (EC 2.4.2.2). Genes: PHYPO_G00208570 (A0A5N5PEH1), PHYPO_G00007760 (A0A5N5Q4W1)
  uridine + phosphate = alpha-D-ribose 1-phosphate + uracil [RHEA:24388]
